L-alanine degradation via dehydrogenase pathway in Auraticoccus monumenti

Class: Amino-acid degradation. Proteins placed by automatic annotation (unreviewed entries).

Sub-pathway: NH(3) and pyruvate from L-alanine
Step 1 of 1: alanine dehydrogenase (EC 1.4.1.1). Genes: SAMN04489747_3159 (A0A1G7C4C7)
  L-alanine + NAD(+) + H2O = pyruvate + NH4(+) + NADH + H(+) [RHEA:18405]
